L-tryptophan biosynthesis in Methyloglobulus morosus KoM1

Class: Amino-acid biosynthesis. Proteins placed by automatic annotation (unreviewed entries).

Sub-pathway: L-tryptophan from chorismate
Step 1 of 5: anthranilate synthase (EC 4.1.3.27). Genes: trpE (MGMO_134c00070, V5BT99)
  chorismate + L-glutamine = anthranilate + pyruvate + L-glutamate + H(+) [RHEA:21732]
Step 2 of 5: anthranilate phosphoribosyltransferase (EC 2.4.2.18). Genes: trpD (MGMO_134c00090, V5BNP2)
  N-(5-phospho-beta-D-ribosyl)anthranilate + diphosphate = 5-phospho-alpha-D-ribose 1-diphosphate + anthranilate [RHEA:11768]
Step 3 of 5: phosphoribosylanthranilate isomerase (EC 5.3.1.24). Genes: trpF (MGMO_126c00190, V5B9M1)
  N-(5-phospho-beta-D-ribosyl)anthranilate = 1-(2-carboxyphenylamino)-1-deoxy-D-ribulose 5-phosphate [RHEA:21540]
Step 4 of 5: indole-3-glycerol-phosphate synthase (EC 4.1.1.48). Genes: trpC (MGMO_134c00100, V5B848)
  1-(2-carboxyphenylamino)-1-deoxy-D-ribulose 5-phosphate + H(+) = (1S,2R)-1-C-(indol-3-yl)glycerol 3-phosphate + CO2 + H2O [RHEA:23476]
Step 5 of 5: tryptophan synthase (EC 4.2.1.20). Genes: trpA (MGMO_126c00210, V5BUS1), trpB (MGMO_126c00200, V5DRC1)
  (1S,2R)-1-C-(indol-3-yl)glycerol 3-phosphate + L-serine = D-glyceraldehyde 3-phosphate + L-tryptophan + H2O [RHEA:10532]
